Phospholipid metabolism in Pelagerythrobacter aerophilus

Class: Lipid metabolism. Proteins placed by automatic annotation (unreviewed entries).

Member: acyl phosphate:glycerol-3-phosphate acyltransferase (EC 2.3.1.275). Genes: plsY (D2V04_04555, A0A418NIZ0)
  an acyl phosphate + sn-glycerol 3-phosphate = a 1-acyl-sn-glycero-3-phosphate + phosphate [RHEA:34075]
Member: phosphate acyltransferase (EC 2.3.1.274). Genes: plsX (D2V04_11225, A0A418NFB5)
  a fatty acyl-[ACP] + phosphate = an acyl phosphate + holo-[ACP] [RHEA:42292]
